Acetyl-CoA biosynthesis in Allostigmatella erecta

Class: Metabolic intermediate biosynthesis. Proteins placed by automatic annotation (unreviewed entries).

Sub-pathway: acetyl-CoA from acetate
Step 1 of 2: acetate kinase (EC 2.7.2.1). Genes: ackA (SAMN05443639_115134, A0A1I0KY99)
  acetate + ATP = acetyl phosphate + ADP [RHEA:11352]
